Pathway: Folate biosynthesis - Burkholderia savannae
KEGG pathway bsav00790
Organism: Burkholderia savannae (Prokaryotes > Bacteria > Betaproteobacteria > Burkholderia)
Derived from the reference map by orthology, which does not show that the pathway is active here.
Class: Metabolism > Metabolism of cofactors and vitamins

[Tetrahydrofolate biosynthesis, GTP => THF (module M00126, complete in this genome)]
1. GTP => Formamidopyrimidine nucleoside triphosphate. GTP + H2O <=> Formamidopyrimidine nucleoside triphosphate (R00428, EC 3.5.4.16). Catalysed by GTP cyclohydrolase IA: WS86_30705; GTP cyclohydrolase IB: WS86_27915.
2. Formamidopyrimidine nucleoside triphosphate => 2,5-Diaminopyrimidine nucleoside triphosphate. Formamidopyrimidine nucleoside triphosphate + H2O <=> 2,5-Diaminopyrimidine nucleoside triphosphate + Formate (R05046, EC 3.5.4.16). Catalysed by GTP cyclohydrolase IA: WS86_30705; GTP cyclohydrolase IB: WS86_27915.
3. 2,5-Diaminopyrimidine nucleoside triphosphate <=> 2,5-Diamino-6-(5'-triphosphoryl-3',4'-trihydroxy-2'-oxopentyl)-amino-4-oxopyrimidine (R05048, EC 3.5.4.16). Catalysed by GTP cyclohydrolase IA: WS86_30705; GTP cyclohydrolase IB: WS86_27915.
4. 2,5-Diamino-6-(5'-triphosphoryl-3',4'-trihydroxy-2'-oxopentyl)-amino-4-oxopyrimidine => 7,8-Dihydroneopterin 3'-triphosphate. 7,8-Dihydroneopterin 3'-triphosphate + H2O <=> 2,5-Diamino-6-(5'-triphosphoryl-3',4'-trihydroxy-2'-oxopentyl)-amino-4-oxopyrimidine (R04639, EC 3.5.4.16). Catalysed by GTP cyclohydrolase IA: WS86_30705; GTP cyclohydrolase IB: WS86_27915.
5. 7,8-Dihydroneopterin 3'-triphosphate => Dihydroneopterin phosphate. 7,8-Dihydroneopterin 3'-triphosphate + H2O <=> Dihydroneopterin phosphate + Diphosphate (R04638, EC 3.6.1.67). Catalysed by dihydroneopterin triphosphate diphosphatase: WS86_15770.
6. Dihydroneopterin phosphate => 7,8-Dihydroneopterin. Reaction R04621. No gene is listed for this step.
* Alternative to steps 5-6: 7,8-Dihydroneopterin 3'-triphosphate => 7,8-Dihydroneopterin. 7,8-Dihydroneopterin 3'-triphosphate + 3 H2O <=> 7,8-Dihydroneopterin + 3 Orthophosphate (R04620, EC 3.1.3.1). Catalysed by alkaline phosphatase: WS86_17085, WS86_17090.
7. 7,8-Dihydroneopterin => 6-(Hydroxymethyl)-7,8-dihydropterin. 7,8-Dihydroneopterin <=> Glycolaldehyde + 6-(Hydroxymethyl)-7,8-dihydropterin (R03504, EC 4.1.2.25). Catalysed by 7,8-dihydroneopterin aldolase/epimerase/oxygenase: WS86_17500, WS86_26095.
8. 6-(Hydroxymethyl)-7,8-dihydropterin => 6-Hydroxymethyl-7,8-dihydropterin diphosphate. ATP + 6-(Hydroxymethyl)-7,8-dihydropterin <=> AMP + 6-Hydroxymethyl-7,8-dihydropterin diphosphate (R03503, EC 2.7.6.3). Catalysed by 2-amino-4-hydroxy-6-hydroxymethyldihydropteridine diphosphokinase: WS86_04130.
9. From the product of step 7: 6-(Hydroxymethyl)-7,8-dihydropterin => Dihydropteroate. 6-(Hydroxymethyl)-7,8-dihydropterin + 4-Aminobenzoate <=> Dihydropteroate + H2O (R03066, EC 2.5.1.15). Catalysed by dihydropteroate synthase: WS86_11895.
10. From the product of step 8: 6-Hydroxymethyl-7,8-dihydropterin diphosphate => Dihydropteroate. 6-Hydroxymethyl-7,8-dihydropterin diphosphate + 4-Aminobenzoate <=> Diphosphate + Dihydropteroate (R03067, EC 2.5.1.15). Catalysed by dihydropteroate synthase: WS86_11895.
11. Dihydropteroate => Dihydrofolate. ATP + Dihydropteroate + L-Glutamate <=> ADP + Orthophosphate + Dihydrofolate (R02237, EC 6.3.2.12, 6.3.2.17). Catalysed by dihydrofolate synthase / folylpolyglutamate synthase: WS86_27375.
12. Dihydrofolate <=> Tetrahydrofolate. Tetrahydrofolate + NAD+ <=> Dihydrofolate + NADH + H+ (R00936, EC 1.5.1.3). Catalysed by dihydrofolate reductase: WS86_05955. Alternatively: Tetrahydrofolate + NADP+ <=> Dihydrofolate + NADPH + H+ (R00939, EC 1.5.1.3). Catalysed by dihydrofolate reductase: WS86_05955.

[PreQ1 biosynthesis, GTP => 7-Aminomethyl-7-deazaguanine (module M00988, complete in this genome)]
1. GTP => Formamidopyrimidine nucleoside triphosphate. Reaction R00428 (WS86_30705, WS86_27915), as in step 1 of module M00126.
2. Formamidopyrimidine nucleoside triphosphate => 2,5-Diaminopyrimidine nucleoside triphosphate. Reaction R05046 (WS86_30705, WS86_27915), as in step 2 of module M00126.
3. 2,5-Diaminopyrimidine nucleoside triphosphate => 2,5-Diamino-6-(5'-triphosphoryl-3',4'-trihydroxy-2'-oxopentyl)-amino-4-oxopyrimidine. Reaction R05048 (WS86_30705, WS86_27915), as in step 3 of module M00126.
4. 2,5-Diamino-6-(5'-triphosphoryl-3',4'-trihydroxy-2'-oxopentyl)-amino-4-oxopyrimidine => 7,8-Dihydroneopterin 3'-triphosphate. Reaction R04639 (WS86_30705, WS86_27915), as in step 4 of module M00126.
5. 7,8-Dihydroneopterin 3'-triphosphate => 6-Carboxy-5,6,7,8-tetrahydropterin. 7,8-Dihydroneopterin 3'-triphosphate + H2O <=> 6-Carboxy-5,6,7,8-tetrahydropterin + Acetaldehyde + Triphosphate (R09959, EC 4.1.2.50). Catalysed by 6-pyruvoyltetrahydropterin/6-carboxytetrahydropterin synthase: WS86_18360.
6. 6-Carboxy-5,6,7,8-tetrahydropterin => 7-Carboxy-7-carbaguanine. 6-Carboxy-5,6,7,8-tetrahydropterin <=> 7-Carboxy-7-carbaguanine + Ammonia (R10002, EC 4.3.99.3). Catalysed by 7-carboxy-7-deazaguanine synthase: WS86_18365.
7. 7-Carboxy-7-carbaguanine => 7-Cyano-7-carbaguanine. 2 ATP + Ammonia + 7-Carboxy-7-carbaguanine <=> 2 AMP + 2 Diphosphate + 7-Cyano-7-carbaguanine (R09978, EC 6.3.4.20). Catalysed by 7-cyano-7-deazaguanine synthase: WS86_18370.
8. 7-Cyano-7-carbaguanine => 7-Aminomethyl-7-carbaguanine. 7-Aminomethyl-7-carbaguanine + 2 NADP+ <=> 7-Cyano-7-carbaguanine + 2 NADPH + 2 H+ (R07605, EC 1.7.1.13). Catalysed by 7-cyano-7-deazaguanine reductase: WS86_15835, WS86_26600.

[Molybdenum cofactor biosynthesis, GTP => molybdenum cofactor (module M00880, complete in this genome)]
1. GTP => (8S)-3',8-Cyclo-7,8-dihydroguanosine 5'-triphosphate. GTP + S-Adenosyl-L-methionine + Reduced acceptor <=> (8S)-3',8-Cyclo-7,8-dihydroguanosine 5'-triphosphate + 5'-Deoxyadenosine + L-Methionine + Acceptor (R09394, EC 4.1.99.22). Catalysed by GTP 3',8-cyclase: WS86_06120, WS86_07425.
2. (8S)-3',8-Cyclo-7,8-dihydroguanosine 5'-triphosphate => Precursor Z. (8S)-3',8-Cyclo-7,8-dihydroguanosine 5'-triphosphate + H2O <=> Precursor Z + Diphosphate (R11372, EC 4.6.1.17). Catalysed by cyclic pyranopterin monophosphate synthase: moaC (WS86_15050).
3. Precursor Z => Molybdopterin. Precursor Z + 2 Thiocarboxy-[sulfur-carrier protein] <=> Molybdopterin + 2 Sulfur-carrier protein (R09395, EC 2.8.1.12). Catalysed by molybdopterin synthase catalytic subunit: WS86_08585.
4. Molybdopterin => Adenylated molybdopterin. ATP + Molybdopterin <=> Diphosphate + Adenylated molybdopterin (R09726, EC 2.7.7.75). Catalysed by molybdopterin adenylyltransferase: WS86_05940.
5. Adenylated molybdopterin => Molybdoenzyme molybdenum cofactor. Adenylated molybdopterin + Molybdate <=> Molybdoenzyme molybdenum cofactor + AMP + H2O (R09735, EC 2.10.1.1). Catalysed by molybdopterin molybdotransferase: WS86_06110, WS86_08575.

[Further reactions]
* GTP => 2,5-Diamino-6-(5-phospho-D-ribosylamino)pyrimidin-4(3H)-one. GTP + 4 H2O <=> Formate + 2,5-Diamino-6-(5-phospho-D-ribosylamino)pyrimidin-4(3H)-one + 2 Orthophosphate (R00425, EC 3.5.4.25). Catalysed by GTP cyclohydrolase II: WS86_23165, WS86_24040; 3,4-dihydroxy 2-butanone 4-phosphate synthase / GTP cyclohydrolase II: WS86_05145.
* 7,8-Dihydroneopterin 3'-triphosphate => 6-Pyruvoyltetrahydropterin. 7,8-Dihydroneopterin 3'-triphosphate <=> 6-Pyruvoyltetrahydropterin + Triphosphate (R04286, EC 4.2.3.12). Catalysed by 6-pyruvoyltetrahydropterin/6-carboxytetrahydropterin synthase: WS86_18360.
* 7,8-Dihydroneopterin => 7,8-Dihydroxanthopterin. 7,8-Dihydroneopterin + Oxygen <=> 7,8-Dihydroxanthopterin + Formate + Glycolaldehyde (R11037, EC 1.13.11.81). Catalysed by 7,8-dihydroneopterin aldolase/epimerase/oxygenase: WS86_17500, WS86_26095.
* 7,8-Dihydroneopterin <=> 7,8-Dihydromonapterin (R11073, EC 5.1.99.8). Catalysed by 7,8-dihydroneopterin aldolase/epimerase/oxygenase: WS86_17500, WS86_26095.
* Dihydrofolate <=> Folate. Dihydrofolate + NAD+ <=> Folate + NADH + H+ (R02235, EC 1.5.1.3). Catalysed by dihydrofolate reductase: WS86_05955.
* Folate => Tetrahydrofolate. Tetrahydrofolate + 2 NAD+ <=> Folate + 2 NADH + 2 H+ (R00937, EC 1.5.1.3). Catalysed by dihydrofolate reductase: WS86_05955.
* Tetrahydrofolate <=> THF-L-glutamate. ATP + Tetrahydrofolate + L-Glutamate <=> ADP + Orthophosphate + THF-L-glutamate (R00942, EC 6.3.2.17). Catalysed by dihydrofolate synthase / folylpolyglutamate synthase: WS86_27375.
* Folate => Tetrahydrofolate. Tetrahydrofolate + 2 NADP+ <=> Folate + 2 NADPH + 2 H+ (R00940, EC 1.5.1.3). Catalysed by dihydrofolate reductase: WS86_05955.
* Dihydrofolate <=> Folate. Dihydrofolate + NADP+ <=> Folate + NADPH + H+ (R02236, EC 1.5.1.3). Catalysed by dihydrofolate reductase: WS86_05955.
* Tetrahydrobiopterin => 4a-Hydroxytetrahydrobiopterin. L-Phenylalanine + Tetrahydrobiopterin + Oxygen <=> L-Tyrosine + 4a-Hydroxytetrahydrobiopterin (R07211, EC 1.14.16.1). Catalysed by phenylalanine-4-hydroxylase: WS86_00855.
* 4a-Hydroxytetrahydrobiopterin => Dihydrobiopterin. 4a-Hydroxytetrahydrobiopterin <=> Dihydrobiopterin + H2O (R04734, EC 4.2.1.96). Catalysed by 4a-hydroxytetrahydrobiopterin dehydratase: WS86_00850.
* 7,8-Dihydrobiopterin => Tetrahydrobiopterin. Tetrahydrobiopterin + NADP+ <=> 7,8-Dihydrobiopterin + NADPH + H+ (R11765, EC 1.5.1.3, 1.5.1.33). Catalysed by dihydrofolate reductase: WS86_05955; pteridine reductase: WS86_30710.
* Molybdoenzyme molybdenum cofactor => Guanylyl molybdenum cofactor. Molybdoenzyme molybdenum cofactor + GTP <=> Guanylyl molybdenum cofactor + Diphosphate (R11581, EC 2.7.7.77). Catalysed by molybdenum cofactor guanylyltransferase: WS86_06115.
* Molybdoenzyme molybdenum cofactor => Cytidylyl molybdenum cofactor. Molybdoenzyme molybdenum cofactor + CTP <=> Cytidylyl molybdenum cofactor + Diphosphate (R11582, EC 2.7.7.76). Catalysed by molybdenum cofactor cytidylyltransferase: WS86_24935.
* Chorismate => 4-Amino-4-deoxychorismate. Chorismate + L-Glutamine <=> 4-Amino-4-deoxychorismate + L-Glutamate (R01716, EC 2.6.1.85). Catalysed by para-aminobenzoate synthetase / 4-amino-4-deoxychorismate lyase: WS86_04110.
* 4-Amino-4-deoxychorismate => 4-Aminobenzoate. 4-Amino-4-deoxychorismate <=> 4-Aminobenzoate + Pyruvate (R05553, EC 4.1.3.38). Catalysed by para-aminobenzoate synthetase / 4-amino-4-deoxychorismate lyase: WS86_04110.
* Biopterin => Tetrahydrobiopterin. Tetrahydrobiopterin + 2 NADP+ <=> Biopterin + 2 NADPH + 2 H+ (R01812, EC 1.5.1.33). Catalysed by pteridine reductase: WS86_30710.
* Biopterin => 7,8-Dihydrobiopterin. 7,8-Dihydrobiopterin + NADP+ <=> Biopterin + NADPH + H+ (R12644, EC 1.5.1.33). Catalysed by pteridine reductase: WS86_30710.
* THF-polyglutamate <=> THF-polyglutamate. ATP + THF-polyglutamate(n) + L-Glutamate <=> ADP + Orthophosphate + THF-polyglutamate(n+1) (R04241, EC 6.3.2.17). Catalysed by dihydrofolate synthase / folylpolyglutamate synthase: WS86_27375.

[Modules complete in this genome]
* Tetrahydrofolate biosynthesis, GTP => THF (M00126)
* Molybdenum cofactor biosynthesis, GTP => molybdenum cofactor (M00880)
* PreQ1 biosynthesis, GTP => 7-Aminomethyl-7-deazaguanine (M00988)
